One subsystem of EMBL GEMs Carnobacterium alterfunditum DSM 5972 pf4, a genome-scale metabolic model of Carnobacterium alterfunditum DSM 5972 pf4: 4 reactions and 3 genes.
The model file names no subsystems; reactions are grouped by the subsystem or pathway that their identifiers have in BiGG, VMH, KEGG or MetaCyc, so a group may be only a fragment of its pathway.

reaction | equation | compartment | EC | gene rule | PMID
DCMP deaminase | DCMP + H+ + H2O <-> DUMP + Ammonium | cytosol | 3.5.4.12 | WP_034548422.1 | -
Pyrimidine-nucleoside phosphorylase (cytosine) | Cytosine + Alpha-D-Ribose 1-phosphate -> Cytidine + Phosphate | cytosol | 2.4.2.2 | WP_034546043.1 | -
ITP:cytidine 5'-phosphotransferase | Cytidine + ITP -> CMP + H+ + IDP | cytosol | 2.7.1.48 | WP_034548355.1 | -
Uridine kinase (ITP:Uridine) | ITP + Uridine -> H+ + IDP + UMP | cytosol | 2.7.1.48 | WP_034548355.1 | -

Genes: WP_034548422.1, WP_034548355.1, WP_034546043.1

Subsystem: Pyrimidine metabolism